Dafachronic acid biosynthesis in Rostratula benghalensis

Class: Steroid hormone biosynthesis. Proteins placed by automatic annotation (unreviewed entries).

Member: cholesterol 7-desaturase (EC 1.14.19.21). Genes: Daf36 (ROSBEN_R05850, A0A7L0DFT7)
  cholesterol + NADPH + O2 + H(+) = 7-dehydrocholesterol + NADP(+) + 2 H2O [RHEA:45024]
  cholesterol + NADH + O2 + H(+) = 7-dehydrocholesterol + NAD(+) + 2 H2O [RHEA:51644]
